Galactose metabolism in Actinomadura formosensis NBRC 14204
Subsystem of EMBL GEMs Actinomadura formosensis NBRC 14204, a genome-scale metabolic model of Actinomadura formosensis NBRC 14204. It holds 3 reactions and 1 gene.
The model file names no subsystems; reactions are grouped by the subsystem or pathway that their identifiers have in BiGG, VMH, KEGG or MetaCyc, so a group may be only a fragment of its pathway.

1. Galactose 1 phosphate uridylyltransferase (GALT), EC 2.7.7.64
   Alpha-D-Galactose 1-phosphate + H+ + UTP <-> Diphosphate + UDPgalactose  (cytosol)
   Genes: WP_067801663.1

2. Beta-glucuronidase (tryptophanyl) (GLCAASE3)
   H2O + Tryptophanyl-beta-D-glucuronide -> D-Glucuronate + H+ + L-Tryptophan  (cytosol)

3. Glucuronosyltransferase (tryptophanyl) (GLCURT)
   L-Tryptophan + UDP-D-glucuronate <-> UDP + Tryptophanyl-beta-D-glucuronide  (cytosol)